Ribosome 50S subunit in Actinomarinicola tropica SCSIO 58843

Genome GCF_009650215.1 (Actinomycetota); 32 of 33 orthologous groups present.

- RplA, Ribosomal protein L1 (COG0081): GH723_RS01250 (WP_153757948.1, 236 aa)
- RplB, Ribosomal protein L2 (COG0090): GH723_RS01375 (WP_153757971.1, 278 aa)
- RplC, Ribosomal protein L3 (COG0087): GH723_RS01360 (WP_153757968.1, 213 aa)
- RplD, Ribosomal protein L4 (COG0088): GH723_RS01365 (WP_153757969.1, 215 aa)
- RplE, Ribosomal protein L5 (COG0094): GH723_RS01420 (WP_229023239.1, 183 aa)
- RplF, Ribosomal protein L6P/L9E (COG0097): GH723_RS01435 (WP_153757983.1, 179 aa)
- RplI, Ribosomal protein L9 (COG0359): GH723_RS18180 (WP_153760972.1, 148 aa)
- RplJ, Ribosomal protein L10 (COG0244): GH723_RS01255 (WP_153757949.1, 256 aa)
- RplK, Ribosomal protein L11 (COG0080): GH723_RS01245 (WP_153757947.1, 142 aa)
- RplL, Ribosomal protein L7/L12 (COG0222): GH723_RS01260 (WP_153757950.1, 128 aa)
- RplM, Ribosomal protein L13 (COG0102): GH723_RS01515 (WP_153757999.1, 149 aa)
- RplN, Ribosomal protein L14 (COG0093): GH723_RS01410 (WP_153757978.1, 122 aa)
- RplO, Ribosomal protein L15 (COG0200): GH723_RS01455 (WP_153757987.1, 162 aa)
- RplP, Ribosomal protein L16/L10AE (COG0197): GH723_RS01395 (WP_153757975.1, 138 aa)
- RplQ, Ribosomal protein L17 (COG0203): GH723_RS01505 (WP_153757997.1, 117 aa)
- RplR, Ribosomal protein L18 (COG0256): GH723_RS01440 (WP_153757984.1, 120 aa)
- RplS, Ribosomal protein L19 (COG0335): GH723_RS06870 (WP_153758960.1, 115 aa)
- RplT, Ribosomal protein L20 (COG0292): GH723_RS08865 (WP_153759307.1, 125 aa)
- RplU, Ribosomal protein L21 (COG0261): GH723_RS11670 (WP_153759807.1, 102 aa)
- RplW, Ribosomal protein L23 (COG0089): GH723_RS01370 (WP_153757970.1, 96 aa)
- RplX, Ribosomal protein L24 (COG0198): GH723_RS01415 (WP_195210623.1, 103 aa)
- RplY, Ribosomal protein L25 (general stress protein Ctc) (COG1825): GH723_RS13365 (WP_153760112.1, 225 aa)
- RpmA, Ribosomal protein L27 (COG0211): GH723_RS11665 (WP_153759806.1, 83 aa)
- RpmB, Ribosomal protein L28 (COG0227): GH723_RS06760 (WP_153758940.1, 64 aa)
- RpmC, Ribosomal protein L29 (COG0255): GH723_RS01400 (WP_153757976.1, 75 aa)
- RpmD, Ribosomal protein L30/L7E (COG1841): GH723_RS01450 (WP_153757986.1, 60 aa)
- RpmE, Ribosomal protein L31 (COG0254): GH723_RS05405 (WP_153758692.1, 77 aa)
- RpmF, Ribosomal protein L32 (COG0333): GH723_RS06800 (WP_153758948.1, 59 aa)
- RpmG, Ribosomal protein L33 (COG0267): GH723_RS01215 (WP_153757943.1, 54 aa)
- RpmH, Ribosomal protein L34 (COG0230): GH723_RS18340 (WP_153761002.1, 44 aa)
- RpmI, Ribosomal protein L35 (COG0291): GH723_RS08860 (WP_153759306.1, 65 aa)
- RpmJ, Ribosomal protein L36 (COG0257): GH723_RS01480 (WP_153757992.1, 37 aa)
Not found in this genome: RplV (COG0091)
